Naphthalene degradation - Neoundibacterium parvum
KEGG pathway upv00626
Organism: Neoundibacterium parvum (Prokaryotes > Bacteria > Betaproteobacteria > Neoundibacterium)
Projected from a reference pathway through KEGG orthologs, so not all of it need apply to this organism.
Class: Metabolism > Xenobiotics biodegradation and metabolism

[Reactions]
- 1-Hydroxymethylnaphthalene => 1-Naphthaldehyde. 1-Hydroxymethylnaphthalene + NAD+ <=> 1-Naphthaldehyde + NADH + H+ (R06917, EC 1.1.1.1). Catalysed by S-(hydroxymethyl)glutathione dehydrogenase / alcohol dehydrogenase: EJN92_06265.
- (2-Naphthyl)methanol => 2-Naphthaldehyde. (2-Naphthyl)methanol + NAD+ <=> 2-Naphthaldehyde + NADH + H+ (R06927, EC 1.1.1.1). Catalysed by S-(hydroxymethyl)glutathione dehydrogenase / alcohol dehydrogenase: EJN92_06265.
